(S)-allantoin degradation in Microthyrium microscopicum

Class: Nitrogen metabolism. Proteins placed by automatic annotation (unreviewed entries).

Sub-pathway: allantoate from (S)-allantoin
Step 1 of 1: allantoinase (EC 3.5.2.5). Genes: BT63DRAFT_423250 (A0A6A6UIU1)
  (S)-allantoin + H2O = allantoate + H(+) [RHEA:17029]
